Organism: Triticum dicoccoides
Source: MapMan bin assignment (PLAZA 5.0)

Architectural protein (14):
- TRIDC7BG038200
- LOC119323508 (high mobility group B protein 4-like)
- LOC119322981 (high mobility group B protein 9-like)
- TRIDC2AG063770
- LOC119336087 (HMG1/2-like protein)
- LOC119268589 (high mobility group B protein 14-like)
- LOC119365204 (DNA-binding protein MNB1B-like)
- LOC119356064 (DNA-binding protein MNB1B-like)
- TRIDC3BG040710
- TRIDC7AG076690
- LOC119278677 (HMG1/2-like protein)
- LOC119316744 (high mobility group B protein 9-like)
- LOC119317397 (high mobility group B protein 4-like)
- TRIDC2BG067900

MapMan bin: Chromatin organisation > chromatin structure > DNA bending
Identifier: 12.1.3
Parent bin: Chromatin organisation > chromatin structure
Child terms with annotated genes: Chromatin organisation > chromatin structure > DNA bending > architectural protein (HMG-B) (14)
